Thiamine diphosphate biosynthesis in Streptomyces inhibens

Class: Cofactor biosynthesis. Proteins placed by automatic annotation (unreviewed entries).

Sub-pathway: 4-amino-2-methyl-5-diphosphomethylpyrimidine from 5-amino-1-(5-phospho-D-ribosyl)imidazole
Step 2 of 3: hydroxymethylpyrimidine kinase (EC 2.7.1.49); phosphooxymethylpyrimidine kinase (EC 2.7.4.7). Genes: thiD (DY245_06845, A0A371Q8Q8)
  4-amino-5-hydroxymethyl-2-methylpyrimidine + ATP = 4-amino-2-methyl-5-(phosphooxymethyl)pyrimidine + ADP + H(+) [RHEA:23096]
  4-amino-2-methyl-5-(phosphooxymethyl)pyrimidine + ATP = 4-amino-2-methyl-5-(diphosphooxymethyl)pyrimidine + ADP [RHEA:19893]

Sub-pathway: thiamine phosphate from 4-amino-2-methyl-5-diphosphomethylpyrimidine and 4-methyl-5-(2-phosphoethyl)-thiazole
Step 1 of 1: thiamine phosphate synthase (EC 2.5.1.3). Genes: thiE (DY245_30520, A0A371PWE2)
  4-methyl-5-(2-phosphooxyethyl)-thiazole + 4-amino-2-methyl-5-(diphosphooxymethyl)pyrimidine + H(+) = thiamine phosphate + diphosphate [RHEA:22328]
  2-(2-carboxy-4-methylthiazol-5-yl)ethyl phosphate + 4-amino-2-methyl-5-(diphosphooxymethyl)pyrimidine + 2 H(+) = thiamine phosphate + CO2 + diphosphate [RHEA:47848]
  2-[(2R,5Z)-2-carboxy-4-methylthiazol-5(2H)-ylidene]ethyl phosphate + 4-amino-2-methyl-5-(diphosphooxymethyl)pyrimidine + 2 H(+) = thiamine phosphate + CO2 + diphosphate [RHEA:47844]

Sub-pathway: thiamine diphosphate from thiamine phosphate
Step 1 of 1: thiamine-phosphate kinase (EC 2.7.4.16). Genes: thiL (DY245_06840, A0A371Q9C9)
  thiamine phosphate + ATP = thiamine diphosphate + ADP [RHEA:15913]

Not placed at a step:
Member: glycine oxidase (EC 1.4.3.19). Genes: thiO (DY245_30505, A0A371PWD5)
  glycine + O2 + H2O = glyoxylate + H2O2 + NH4(+) [RHEA:11532]
Member: phosphomethylpyrimidine synthase (EC 4.1.99.17). Genes: thiC (DY245_17685, A0A371Q3B6)
  5-amino-1-(5-phospho-beta-D-ribosyl)imidazole + S-adenosyl-L-methionine = 4-amino-2-methyl-5-(phosphooxymethyl)pyrimidine + CO + 5'-deoxyadenosine + formate + L-methionine + 3 H(+) [RHEA:24840]
Member: thiazole synthase (EC 2.8.1.10). Genes: thiG (DY245_30495, A0A371PWE3)
  [ThiS sulfur-carrier protein]-C-terminal-Gly-aminoethanethioate + 2-iminoacetate + 1-deoxy-D-xylulose 5-phosphate = [ThiS sulfur-carrier protein]-C-terminal Gly-Gly + 2-[(2R,5Z)-2-carboxy-4-methylthiazol-5(2H)-ylidene]ethyl phosphate + 2 H2O + H(+) [RHEA:26297]
